Lipopolysaccharide biosynthesis in Martinezella hainanensis

Class: Bacterial outer membrane biogenesis. Proteins placed by automatic annotation (unreviewed entries).

Member: 3-deoxy-8-phosphooctulonate synthase (EC 2.5.1.55). Genes: kdsA (GA0061100_102753, A0A1C3UNV0)
  D-arabinose 5-phosphate + phosphoenolpyruvate + H2O = 3-deoxy-alpha-D-manno-2-octulosonate-8-phosphate + phosphate [RHEA:14053]
